A KEGG organism pathway
Organism: Neotabrizicola shimadae (Prokaryotes > Bacteria > Alphaproteobacteria > Neotabrizicola)
Genes are placed on KEGG's reference pathway by orthology. The organism may not use every step.

## Genes
* JO391_10635: glycoside hydrolase family 2 protein [K01190; EC 3.2.1.23]
* JO391_04215: family 20 glycosylhydrolase [K12373; EC 3.2.1.52]
* JO391_03615: glycoside hydrolase family 2 protein [K01192; EC 3.2.1.25]

Name of this pathway: Other glycan degradation - Neotabrizicola shimadae
KEGG pathway nsm00511
Class: Metabolism > Glycan biosynthesis and metabolism
